Vesicle trafficking > exocytic trafficking > Exocyst complex > component SEC8
Zea mays, MapMan bin assignment (PLAZA 5.0)

Identifier: 22.5.1.5
Parent bin: Vesicle trafficking > exocytic trafficking > Exocyst complex

Genes assigned to this bin (1):
- LOC100279763 (uncharacterized LOC100279763)
